RNA processing
Aegilops tauschii, MapMan bin assignment (PLAZA 5.0)

Identifier: 16
Child terms with annotated genes: RNA processing > RNA 5'-end capping (7); RNA processing > messenger ribonucleoparticle (mRNP) export (37); RNA processing > organelle machinery (138); RNA processing > pre-mRNA splicing (151); RNA processing > RNA 3'-end processing (39); RNA processing > RNA surveillance (54); RNA processing > RNA modification (100); RNA processing > ribonuclease activities (18); RNA processing > RNA chaperone activities (6); RNA processing > mRNA sequestration (28); RNA processing > mRNA silencing (28)

RNA processing > RNA 5'-end capping (7):
- AET6Gv20735100
- AET4Gv20226600
- AET2Gv20121700
- AET2Gv20840100
- AET6Gv20584000
- AET4Gv20436700
- AET1Gv20285700

RNA processing > messenger ribonucleoparticle (mRNP) export (37):
AET1Gv20116900, AET1Gv20288700, AET1Gv20631500, AET1Gv20687700, AET1Gv21045300, AET2Gv20111700, AET2Gv20173700, AET2Gv20176700, AET2Gv20201300, AET2Gv20286500, AET2Gv20346000, AET2Gv20497500, AET2Gv20922800, AET2Gv21198700, AET3Gv20339500, AET3Gv20422000, AET3Gv20486900, AET3Gv20796200, AET3Gv20940000, AET3Gv21158100, AET4Gv20284400, AET4Gv20515600, AET4Gv20670300, AET4Gv20870700, AET5Gv20401500,
AET5Gv20443900, AET5Gv20473600, AET5Gv20492500, AET5Gv21180600, AET5Gv21181100, AET6Gv20209600, AET6Gv20558500, AET6Gv20712200, AET6Gv20816900, AET6Gv20889800, AET6Gv21009700, AET7Gv20517300

RNA processing > organelle machinery (138):
AET0Gv20078900, AET1Gv20136100, AET1Gv20149100, AET1Gv20221200, AET1Gv20311900, AET1Gv20362300, AET1Gv20518100, AET1Gv20520400, AET1Gv20540300, AET1Gv20614100, AET1Gv20622500, AET1Gv20633500, AET1Gv20661300, AET1Gv20896500, AET1Gv20976900, AET1Gv20983200, AET1Gv21024200, AET2Gv20019400, AET2Gv20222000, AET2Gv20232300, AET2Gv20323300, AET2Gv20338900, AET2Gv20368100, AET2Gv20384900, AET2Gv20386600,
AET2Gv20447100, AET2Gv20447500, AET2Gv20540800, AET2Gv20573000, AET2Gv20587800, AET2Gv20693900, AET2Gv20700900, AET2Gv20741700, AET2Gv20747800, AET2Gv20779500, AET2Gv20961200, AET2Gv20989600, AET2Gv21053300, AET2Gv21085100, AET2Gv21198200, AET3Gv20182000, AET3Gv20200000, AET3Gv20227900, AET3Gv20238300, AET3Gv20272200, AET3Gv20286000, AET3Gv20295900, AET3Gv20309700, AET3Gv20432300, AET3Gv20435300,
AET3Gv20438300, AET3Gv20483500, AET3Gv20502600, AET3Gv20523300, AET3Gv20525300, AET3Gv20536700, AET3Gv20575800, AET3Gv20629400, AET3Gv20648400, AET3Gv20665200, AET3Gv20667400, AET3Gv20759100, AET3Gv20768500, AET3Gv20775700, AET3Gv20817800, AET3Gv20829800, AET3Gv20939600, AET3Gv20954800, AET3Gv21168000, AET3Gv21194100, AET3Gv21225000, AET4Gv20031000, AET4Gv20083000, AET4Gv20093000, AET4Gv20226000,
AET4Gv20343600, AET4Gv20349900, AET4Gv20481000, AET4Gv20609500, AET4Gv20705100, AET5Gv20106600, AET5Gv20113900, AET5Gv20137200, AET5Gv20143500, AET5Gv20396600, AET5Gv20558600, AET5Gv20574100, AET5Gv20677600, AET5Gv20689100, AET5Gv20736600, AET5Gv20845400, AET5Gv20864100, AET5Gv20905100, AET5Gv20963300, AET5Gv20990800, AET5Gv21006300, AET5Gv21114700, AET5Gv21164800, AET6Gv20012500, AET6Gv20057000,
AET6Gv20278100, AET6Gv20286900, AET6Gv20371300, AET6Gv20485100, AET6Gv20536500, AET6Gv20592800, AET6Gv20665200, AET6Gv20686700, AET6Gv20733000, AET6Gv20771300, AET6Gv20775400, AET6Gv20806400, AET6Gv20807500, AET6Gv20854400, AET6Gv20887100, AET7Gv20109200, AET7Gv20144600, AET7Gv20212400, AET7Gv20380400, AET7Gv20391100, AET7Gv20481900, AET7Gv20557600, AET7Gv20572300, AET7Gv20607200, AET7Gv20609000,
AET7Gv20617700, AET7Gv20643600, AET7Gv20675400, AET7Gv20700700, AET7Gv20767500, AET7Gv20767700, AET7Gv20832900, AET7Gv20862900, AET7Gv20951300, AET7Gv20976200, AET7Gv21037700, AET7Gv21204200, AET7Gv21207200

RNA processing > pre-mRNA splicing (151):
AET1Gv20125700, AET1Gv20251900, AET1Gv20274000, AET1Gv20321400, AET1Gv20368700, AET1Gv20377400, AET1Gv20412800, AET1Gv20416600, AET1Gv20426400, AET1Gv20441200, AET1Gv20450500, AET1Gv20485900, AET1Gv20570200, AET1Gv20591900, AET1Gv20593100, AET1Gv20666800, AET1Gv20797600, AET1Gv20825200, AET1Gv20905000, AET1Gv20951500, AET1Gv21045300, AET1Gv21045900, AET2Gv20019500, AET2Gv20222500, AET2Gv20250900,
AET2Gv20290000, AET2Gv20296700, AET2Gv20335800, AET2Gv20357300, AET2Gv20364700, AET2Gv20469600, AET2Gv20484600, AET2Gv20552800, AET2Gv20625300, AET2Gv20640200, AET2Gv20643200, AET2Gv20712900, AET2Gv20748800, AET2Gv20798000, AET2Gv21081100, AET2Gv21084100, AET2Gv21084200, AET2Gv21229300, AET3Gv20188400, AET3Gv20228100, AET3Gv20291700, AET3Gv20343100, AET3Gv20393500, AET3Gv20399800, AET3Gv20400700,
AET3Gv20412500, AET3Gv20438600, AET3Gv20486900, AET3Gv20548700, AET3Gv20596100, AET3Gv20630500, AET3Gv20638400, AET3Gv20640800, AET3Gv20844000, AET3Gv20930900, AET3Gv21172300, AET3Gv21214400, AET4Gv20038500, AET4Gv20082200, AET4Gv20089500, AET4Gv20118100, AET4Gv20274200, AET4Gv20289600, AET4Gv20306700, AET4Gv20339700, AET4Gv20377000, AET4Gv20387100, AET4Gv20389400, AET4Gv20395000, AET4Gv20395800,
AET4Gv20442600, AET4Gv20474300, AET4Gv20548300, AET4Gv20551400, AET4Gv20561600, AET4Gv20577400, AET4Gv20614700, AET4Gv20775900, AET4Gv20799000, AET4Gv20832900, AET4Gv20876200, AET4Gv20887600, AET5Gv20000500, AET5Gv20007000, AET5Gv20062300, AET5Gv20147900, AET5Gv20223600, AET5Gv20422000, AET5Gv20479900, AET5Gv20627100, AET5Gv20647900, AET5Gv20691300, AET5Gv20712800, AET5Gv20850000, AET5Gv21045000,
AET5Gv21083100, AET5Gv21176800, AET5Gv21231800, AET5Gv21242800, AET6Gv20045100, AET6Gv20055500, AET6Gv20067100, AET6Gv20075800, AET6Gv20214400, AET6Gv20249500, AET6Gv20277400, AET6Gv20283300, AET6Gv20296700, AET6Gv20368700, AET6Gv20379900, AET6Gv20390000, AET6Gv20503900, AET6Gv20566300, AET6Gv20574000, AET6Gv20726500, AET6Gv20776900, AET6Gv20863500, AET6Gv20870900, AET6Gv20928300, AET6Gv20991100,
AET7Gv20047600, AET7Gv20126500, AET7Gv20198900, AET7Gv20328100, AET7Gv20332900, AET7Gv20384800, AET7Gv20393100, AET7Gv20491900, AET7Gv20503100, AET7Gv20661400, AET7Gv20694900, AET7Gv20697000, AET7Gv20747400, AET7Gv20754100, AET7Gv20759600, AET7Gv20777100, AET7Gv20800500, AET7Gv20809200, AET7Gv20882600, AET7Gv20918700, AET7Gv20930700, AET7Gv20932600, AET7Gv20989100, AET7Gv21208500, AET7Gv21219100,
AET7Gv21356100

RNA processing > RNA 3'-end processing (39):
AET4Gv20194900, AET3Gv20173200, AET2Gv20729400, AET1Gv20544700, AET2Gv20999200, AET5Gv20498700, AET3Gv20163700, AET5Gv20594500, AET5Gv20683900, AET2Gv20157200, AET1Gv20851600, AET4Gv20516900, AET2Gv20112100, AET6Gv20468200, AET0Gv20155600, AET5Gv21052200, AET4Gv20117900, AET2Gv21257600, AET5Gv20833700, AET2Gv20190300, AET6Gv20780900, AET7Gv20461100, AET5Gv20244100, AET1Gv20803600, AET6Gv20663800,
AET7Gv20906200, AET3Gv20926200, AET4Gv20140400, AET5Gv20332400, AET2Gv20729100, AET3Gv20010100, AET7Gv21131400, AET4Gv20016900, AET7Gv20817300, AET6Gv20459900, AET5Gv21232500, AET3Gv20629000, AET5Gv20911800, AET2Gv20138500

RNA processing > RNA surveillance (54):
AET1Gv20340000, AET1Gv20432000, AET1Gv20537800, AET1Gv20596800, AET1Gv20646000, AET1Gv20722900, AET1Gv20797700, AET1Gv20937300, AET1Gv20951100, AET2Gv20139200, AET2Gv20316300, AET2Gv20323400, AET2Gv20745500, AET2Gv20829800, AET2Gv20981000, AET3Gv20013800, AET3Gv20202300, AET3Gv20321500, AET3Gv20413500, AET3Gv20585400, AET3Gv20651200, AET3Gv20714400, AET3Gv20856900, AET4Gv20001500, AET4Gv20019600,
AET4Gv20156000, AET4Gv20195200, AET4Gv20246600, AET4Gv20312600, AET4Gv20669200, AET4Gv20763500, AET4Gv20846500, AET5Gv20344300, AET5Gv20398200, AET5Gv20416700, AET5Gv20688200, AET5Gv20756000, AET5Gv20829200, AET5Gv21151600, AET5Gv21228400, AET6Gv20348000, AET6Gv20355100, AET6Gv20363700, AET6Gv20619400, AET6Gv20720600, AET6Gv20786700, AET6Gv20922200, AET6Gv21017900, AET7Gv20021500, AET7Gv20480500,
AET7Gv20552000, AET7Gv20764500, AET7Gv21121100, AET7Gv21281700

RNA processing > RNA modification (100):
AET7Gv20706100, AET7Gv20617800, AET5Gv20314700, AET2Gv20006900, AET2Gv20061000, AET2Gv20690600, AET2Gv21254700, AET4Gv20797300, AET6Gv20358500, AET1Gv20423200, AET2Gv20604500, AET3Gv20272700, AET1Gv20324800, AET5Gv20178700, AET6Gv20838800, AET5Gv21142900, AET5Gv20402700, AET6Gv20037500, AET0Gv20058800, AET1Gv20123100, AET1Gv20103100, AET7Gv20333100, AET5Gv20413200, AET1Gv20305500, AET2Gv20616500,
AET4Gv20533800, AET4Gv20126400, AET3Gv20442400, AET4Gv20643100, AET4Gv20805300, AET6Gv20571500, AET5Gv20155100, AET5Gv20901300, AET6Gv20752100, AET4Gv20670400, AET5Gv20589000, AET2Gv20017400, AET7Gv21189100, AET1Gv20394200, AET5Gv20531600, AET3Gv20722600, AET7Gv20860000, AET5Gv21000000, AET1Gv20267900, AET3Gv20046100, AET2Gv21067600, AET3Gv20123300, AET5Gv20999900, AET7Gv20938400, AET5Gv20242600,
AET6Gv20657900, AET5Gv20225700, AET4Gv20447600, AET2Gv20774800, AET3Gv20377400, AET6Gv20723100, AET5Gv20515800, AET4Gv20508200, AET2Gv20832000, AET3Gv20233900, AET2Gv20223400, AET1Gv20612000, AET5Gv20897700, AET2Gv21283400, AET7Gv20492200, AET4Gv20470400, AET2Gv20776400, AET1Gv20790600, AET6Gv20653100, AET2Gv20008600, AET7Gv21003500, AET3Gv20643300, AET3Gv20121900, AET7Gv20212500, AET4Gv20878900,
AET2Gv20255200, AET1Gv20387700, AET4Gv20652200, AET2Gv20325500, AET2Gv20023000, AET7Gv20581600, AET3Gv20199700, AET3Gv20887200, AET2Gv20211800, AET3Gv20887600, AET5Gv20217100, AET7Gv21293700, AET2Gv20585800, AET2Gv20338200, AET5Gv20194100, AET2Gv20325600, AET3Gv20861700, AET2Gv21020900, AET4Gv20747800, AET4Gv20855700, AET7Gv20672400, AET3Gv20321000, AET2Gv20255800, AET1Gv20387600, AET5Gv21021400

RNA processing > ribonuclease activities (18):
AET2Gv20684100, AET4Gv20307700, AET2Gv20311000, AET3Gv20354600, AET7Gv20127600, AET5Gv20612100, AET4Gv20136200, AET4Gv20235400, AET5Gv20769000, AET3Gv21036200, AET7Gv20127800, AET7Gv21200700, AET4Gv20320100, AET3Gv21217000, AET4Gv20284600, AET2Gv20608200, AET2Gv21302000, AET2Gv21143900

RNA processing > RNA chaperone activities (6):
- AET2Gv20295300
- AET6Gv20173700
- AET3Gv20873000
- AET1Gv20635200
- AET2Gv20518500
- AET2Gv20793700

RNA processing > mRNA sequestration (28):
- AET4Gv20068900
- AET5Gv21162800
- AET6Gv20528000
- AET5Gv20252400
- AET6Gv20259900
- AET2Gv20234400
- AET2Gv20235300
- AET4Gv20349100
- AET4Gv20702900
- AET5Gv20575300
- AET2Gv20719400
- AET3Gv20888500
- AET1Gv20176300
- AET2Gv20352400
- AET2Gv20629000
- AET2Gv20598600
- AET4Gv20056700
- AET2Gv20472500
- AET7Gv21019700
- AET2Gv20367400
- AET7Gv20682900
- AET1Gv20826600
- AET3Gv21259600
- AET2Gv20420500
- AET2Gv21042500
- AET3Gv20235900
- AET2Gv20825500
- AET7Gv20617600

RNA processing > mRNA silencing (28):
AET1Gv20597300, AET4Gv20728900, AET3Gv20495900, AET7Gv21343000, AET6Gv20628900, AET1Gv20337100, AET2Gv20823100, AET2Gv21121200, AET5Gv21086200, AET7Gv20087700, AET3Gv20544300, AET6Gv20774000, AET4Gv20810300, AET6Gv20167300, AET7Gv20572400, AET2Gv20895500, AET3Gv21128500, AET7Gv20624500, AET7Gv20873500, AET6Gv20448600, AET2Gv20225800, AET2Gv20555400, AET7Gv21026100, AET6Gv20978700, AET7Gv20456500,
AET6Gv20307600, AET4Gv20283600, AET3Gv20815100
